Protein biosynthesis > mRNA quality control > NMD Nonsense-Mediated Decay > effector protein (UPF1)
Magnolia biondii, MapMan bin assignment (PLAZA 5.0)

Identifier: 17.3.2.3
Parent bin: Protein biosynthesis > mRNA quality control > NMD Nonsense-Mediated Decay

Genes assigned to this bin (1):
- MBI04_g03344_MAGBIO
